# Tp3g33400 targets

Organism: Thellungiella parvula
Source: PlantRegMap
Method: promoter scan with the factor's binding motif, no further support

Genes with the motif in their promoter (460):
Tp7g24210, Tp3g14530, Tp3g15960, Tp1g34610, Tp3g09040, Tp1g07340, Tp5g32710, Tp5g17300, Tp3g31090, Tp7g32720, Tp1g20060, Tp4g09050, Tp4g00710, Tp1g10650, Tp6g25390, Tp7g35900, Tp5g24010, Tp5g21490, Tp4g02120, Tp6g28120, Tp1g05040, Tp7g31730, Tp4g14460, Tp6g28430, Tp2g23810,
Tp1g07540, Tp1g03580, Tp2g17090, Tp6g15930, Tp6g15770, Tp7g18980, Tp4g18680, Tp4g04090, Tp2g10230, Tp5g23930, Tp4g15980, Tp1g33940, Tp3g16870, Tp1g05320, Tp6g30750, Tp2g10810, Tp4g21050, Tp4g04310, Tp4g05660, Tp7g13620, Tp1g29430, Tp1g06680, Tp2g19060, Tp6g30480, Tp6g27940,
Tp1g39020, Tp4g11190, Tp6g40010, Tp7g35940, Tp5g30140, Tp3g19250, Tp3g16520, Tp7g21760, Tp4g25350, Tp4g10640, Tp6g10380, Tp2g14940, Tp6g18440, Tp2g11010, Tp1g41040, Tp6g19850, Tp6g37460, Tp1g34530, Tp3g01460, Tp2g25830, Tp2g26080, Tp5g32700, Tp5g03080, Tp6g02280, Tp3g03430,
Tp4g27170, Tp6g23350, Tp6g06390, Tp1g07390, Tp5g10060, Tp1g38740, Tp6g11960, Tp7g02280, Tp7g26580, Tp7g18310, Tp5g34100, Tp4g22550, Tp2g10240, Tp3g08250, Tp6g09090, Tp7g32940, Tp5g19940, Tp4g28180, Tp6g01940, Tp6g01540, Tp3g28400, Tp3g33040, Tp7g24620, Tp2g29950, Tp5g27450,
Tp6g33350, Tp2g26970, Tp1g04700, Tp4g20130, Tp6g37820, Tp3g33540, Tp6g04110, Tp4g21150, Tp5g12750, Tp1g18370, Tp3g04060, Tp7g33860, Tp1g34660, Tp6g01620, Tp4g28420, Tp7g01050, Tp5g28800, Tp7g30710, Tp1g04120, Tp4g01460, Tp1g04830, Tp1g24850, Tp1g23720, Tp4g24040, Tp6g03910,
Tp7g19300, Tp4g03110, Tp6g38480, Tp3g33390, Tp1g09640, Tp7g02350, Tp1g39940, Tp6g08640, Tp6g02270, Tp2g11200, Tp7g15970, Tp5g22890, Tp5g03580, Tp2g03270, Tp4g24130, Tp6g12980, Tp1g21620, Tp3g00910, Tp5g06440, Tp2g28760, Tp4g03960, Tp1g37410, Tp3g20390, Tp7g30480, Tp5g13110,
Tp7g16590, Tp2g16930, Tp2g21460, Tp5g08030, Tp5g14020, Tp5g31650, Tp1g28140, Tp5g24970, Tp7g14240, Tp5g29800, Tp6g20450, Tp1g19030, Tp3g19170, Tp1g40260, Tp5g10400, Tp5g30450, Tp5g16040, Tp7g05690, Tp4g05360, Tp1g24920, Tp5g17460, Tp6g40690, Tp7g26400, Tp1g17860, Tp2g01820,
Tp5g15590, Tp1g36600, Tp1g00350, Tp6g27450, Tp5g04250, Tp1g33960, Tp4g03510, Tp3g23060, Tp7g00320, Tp5g03780, Tp7g14630, Tp7g26840, Tp2g27130, Tp2g00050, Tp6g21570, Tp3g27650, Tp1g17630, Tp1g08300, Tp6g28190, Tp4g01280, Tp7g26360, Tp1g11530, Tp6g22090, Tp2g15360, Tp1g25870,
Tp6g36770, Tp4g22400, Tp3g29950, Tp2g00330, Tp3g17900, Tp5g10620, Tp5g20140, Tp2g01930, Tp2g00220, Tp4g03410, Tp1g37640, Tp1g35040, Tp6g18550, Tp6g03540, Tp7g25100, Tp1g28390, Tp7g34130, Tp7g33980, Tp5g30380, Tp6g03170, Tp3g23320, Tp3g20550, Tp1g13300, Tp7g33310, Tp6g39280,
Tp6g31940, Tp1g28570, Tp6g06140, Tp5g30430, Tp1g18110, Tp4g07340, Tp6g01990, Tp6g21470, Tp1g24000, Tp6g22330, Tp5g17200, Tp4g06310, Tp2g07660, Tp3g03970, Tp7g11850, Tp5g31260, Tp1g14760, Tp5g22270, Tp5g22330, Tp7g30620, Tp7g02400, Tp2g29280, Tp4g02480, Tp3g01830, Tp3g27750,
Tp6g25330, Tp6g18400, Tp4g17720, Tp5g13880, Tp1g01840, Tp2g09220, Tp6g19100, Tp3g31470, Tp5g17570, Tp7g17530, Tp2g16670, Tp2g11450, Tp1g34390, Tp6g37590, Tp3g33330, Tp3g19400, Tp6g01550, Tp6g27010, Tp7g25460, Tp7g36030, Tp1g40320, Tp2g27140, Tp6g00160, Tp7g20610, Tp2g07200,
Tp1g15300, Tp6g00740, Tp2g20020, Tp2g20100, Tp6g30380, Tp1g38820, Tp7g06340, Tp5g11120, Tp7g30810, Tp1g30370, Tp2g02130, Tp4g16420, Tp7g18530, Tp2g13510, Tp3g08130, Tp3g30950, Tp2g03530, Tp5g14190, Tp5g06230, Tp7g33770, Tp1g06560, Tp3g33460, Tp3g14390, Tp7g00480, Tp5g09650,
Tp6g39290, Tp5g08180, Tp2g13900, Tp6g16330, Tp3g09200, Tp4g12620, Tp2g20900, Tp4g29020, Tp2g22460, Tp4g10650, Tp4g28190, Tp1g16030, Tp6g39320, Tp2g18040, Tp7g01530, Tp5g31830, Tp7g24260, Tp1g20350, Tp3g29590, Tp7g15790, Tp1g22850, Tp1g40280, Tp6g33000, Tp1g07200, Tp2g26870,
Tp7g19670, Tp6g36180, Tp2g04620, Tp3g16960, Tp2g26250, Tp5g32320, Tp7g16820, Tp2g10330, Tp4g22390, Tp3g13730, Tp5g06590, Tp1g03590, Tp4g26370, Tp5g06600, Tp2g17200, Tp4g08660, Tp6g16740, Tp5g13080, Tp2g14290, Tp2g14620, Tp1g12740, Tp6g16710, Tp6g40210, Tp5g11590, Tp5g33600,
Tp4g20540, Tp5g28540, Tp6g04700, Tp2g22110, Tp4g08750, Tp2g29410, Tp1g10630, Tp5g29970, Tp5g05990, Tp7g17190, Tp7g18550, Tp3g07600, Tp1g40360, Tp6g06660, Tp5g02110, Tp1g12160, Tp7g29970, Tp3g24670, Tp5g20660, Tp7g31820, Tp1g38160, Tp2g16420, Tp4g06990, Tp1g31270, Tp5g09410,
Tp2g24160, Tp4g02410, Tp6g18180, Tp7g31380, Tp7g33950, Tp7g37010, Tp3g29460, Tp7g07090, Tp6g20460, Tp5g27150, Tp3g00810, Tp6g02420, Tp3g30880, Tp1g12880, Tp5g20990, Tp3g20520, Tp3g20860, Tp5g32190, Tp3g26130, Tp1g31520, Tp5g25650, Tp2g07980, Tp6g32080, Tp6g16480, Tp6g40600,
Tp5g11560, Tp6g40140, Tp7g30490, Tp2g09770, Tp2g21200, Tp3g27080, Tp2g12300, Tp4g18280, Tp7g15700, Tp1g01770, Tp5g08120, Tp4g02970, Tp1g39880, Tp7g11730, Tp2g00130, Tp6g28100, Tp6g23080, Tp7g31600, Tp4g17870, Tp3g05700, Tp7g14050, Tp2g21450, Tp3g16250, Tp3g08030, Tp6g11820,
Tp6g30850, Tp1g34340, Tp7g25490, Tp2g02490, Tp3g22890, Tp1g23470, Tp7g12170, Tp5g28170, Tp6g11760, Tp3g17630, Tp5g07950, Tp6g28920, Tp3g31770, Tp4g25250, Tp1g05310, Tp1g38710, Tp5g14300, Tp2g04470, Tp7g08760, Tp7g11150, Tp1g38320, Tp1g28070, Tp1g19200, Tp4g08630, Tp5g28960,
Tp1g33390, Tp4g03140, Tp2g20780, Tp7g14950, Tp6g12480, Tp4g01850, Tp5g01190, Tp6g14630, Tp6g13330, Tp4g18270
